Methionine Biosynthesis (SMP0394360)

Organism: Alistipes indistinctus YIT 12060
Category: Metabolite Pathway / Metabolic
Propagated by homology from SMP0000834

Summary:
This pathway shows the biosynthesis of methionine, which is an energy-costly process. Lysine biosynthesis produces L-Aspartate-semialdehyde, which later on is catalyzed to L-homoserine by bifunctional aspartokinase (also named homoserine dehydrogenase) 1 and 2. Homoserine is then activated by O-succinylation to form O-succinyl-L-homoserine via homoserine O-succinyltransferase (metA). Combining with L-cysteine, O-succinyl-L-homoserine form L-cystathionine and succinic acid by cystathionine gamma-synthase (metB). Cleavage of L-cystathionine by cystathionine beta-lyase (metC) or Protein MalY(as ) generates two small molecules: homocysteine and 2-aminoprop-2-enoate. Methionine synthase(MetH) or 5-methyltetrahydropteroyltriglutamate--homocysteine methyltransferase(MetE) will catalyzehomocysteine to form the final product: methionine. In E.coli, MetH can only function with existence of cobalamin (Vitamin B12), which can be available in the guy; without cobalamin, MetE will not be repressed so that it will catalyze the methionine. Methionine can be transported out of cell (into periplasmic space) by leucine efflux transporter.

Reactions among these elements:
1. Homocysteine +  N5-methyl--tetrahydropteroyl tri-L-glutamate => L-Methionine + Tetrahydropteroyltri-L-glutamate; catalysed by methionine synthase

Proteins:
Transporter; Carbohydrate kinase; Methionine synthase

Genes in the diagram:
HMPREF9450_00538, HMPREF9450_01267, HMPREF9450_00249, HMPREF9450_00869, HMPREF9450_01734, HMPREF9450_01134, HMPREF9450_01808, lon

Compounds and other labels in the diagram:
2-aminoprop-2-enoate; Acetylhomoserine; Homocysteine; L-Aspartate-semialdehyde; L-Cystathionine; L-Cysteine; L-Homoserine; L-Methionine;  N5-methyl--tetrahydropteroyl tri-L-glutamate; NADP; NADPH; O-succinyl-L-homoserine; Protein; S-Methylmethionine; Succinic acid; Succinyl-CoA; Tetrahydropteroyltri-L-glutamate